KDO(2)-lipid A biosynthesis in [Pasteurella] mairii

Class: Glycolipid biosynthesis. Proteins placed by automatic annotation (unreviewed entries).

Sub-pathway: KDO(2)-lipid A from CMP-3-deoxy-D-manno-octulosonate and lipid IV(A)
Step 3 of 4: Kdo2-lipid IVA acyltransferase (EC 2.3.1.241). Genes: htrB (NCTC10699_01281, A0A379B4Y3)
  an alpha-Kdo-(2->4)-alpha-Kdo-(2->6)-lipid IVA + a fatty acyl-[ACP] = an alpha-Kdo-(2->4)-alpha-Kdo-(2->6)-(acyl)-lipid IVA + holo-[ACP] [RHEA:69396]
Step 4 of 4: acyl-Kdo2-lipid IVA acyltransferase (EC 2.3.1.243). Genes: msbB (NCTC10699_00574, A0A379B405)
  an alpha-Kdo-(2->4)-alpha-Kdo-(2->6)-(acyl)-lipid IVA + a fatty acyl-[ACP] = an alpha-Kdo-(2->4)-alpha-Kdo-(2->6)-lipid A + holo-[ACP] [RHEA:69400]

Not placed at a step:
Other members. Genes: acpP (NCTC10699_01435, A0A379B5E4)
